ABC transporters - Suicoccus acidiformans
KEGG pathway abae02010
Organism: Suicoccus acidiformans (Prokaryotes > Bacteria > Bacilli > Suicoccus)
Genes are placed on KEGG's reference pathway by orthology. The organism may not use every step.
Class: Environmental Information Processing > Membrane transport

## Interactions and regulation (reference wiring, genes placed by orthology)
* Key: -> activation, -| inhibition, => induced expression, =| repressed expression, --- binding, -+- dissociation, ..> indirect effect, -/- lost interaction, ... state change.
* Orthophosphate is linked to the complex of pstB + pstA + pstC + CL176_11470 [pstS] (relation type not given)
* L-Glutamine is linked to the complex of CL176_08465 [glnQ] + CL176_08460 [glnH] (relation type not given)
* L-Aspartate/L-Glutamate/L-Glutamine is linked to the complex of CL176_03835 [peb1A] + CL176_03840 [peb1B]/CL176_03845 [peb1B] + CL176_03830 [peb1C] (relation type not given)
* Bacitracin is linked to CL176_09785 [bcrA] (relation type not given)
* Spermidine/Putrescine is linked to the complex of CL176_04560 [potA] + CL176_04555 [potB] + CL176_04550 [potC] + CL176_04545 [potD] (relation type not given)
* L-Cystine is linked to the complex of CL176_11235 [tcyN] + CL176_11240 [tcyK] (relation type not given)
* L-Arginine/L-Lysine/L-Histidine is linked to CL176_05850 [artQ] (relation type not given)
* Maltose/Maltodextrin is linked to CL176_09300 [msmX] (relation type not given)
* Betaine/Choline/L-Proline is linked to the complex of CL176_00545 [proV] + CL176_00550 [proW] + CL176_00555 [proX] (relation type not given)
* Betaine/Choline/L-Proline is linked to the complex of CL176_06640 [opuA]/CL176_05110 [opuA] + CL176_05115 [opuBD]/CL176_05125 [opuBD] + CL176_06635 [opuC]/CL176_05120 [opuC] (relation type not given)
* Galactose oligosaccharide/Cyclomaltodextrin/Maltodextrin is linked to CL176_09300 [msmX] (relation type not given)
* L-Lysine is linked to the complex of CL176_08570 [lysY] + CL176_08575 [lysX1] (relation type not given)
* L-Valine/L-Leucine/L-Isoleucine is linked to the complex of CL176_10875 [livF] + CL176_10880 [livG] + CL176_10885 [livM] + CL176_10890 [livH] + CL176_04720 [livK] group (CL176_04720 [livK], CL176_09450 [livK], CL176_10895 [livK], CL176_10940 [livK]) (relation type not given)
* Melibiose/Raffinose/Isomaltotriose is linked to CL176_09300 [msmX] (relation type not given)
* Mannitol/D-Sorbitol is linked to CL176_09300 [msmX] (relation type not given)
* D-Methionine is linked to the complex of CL176_00320 [metN] + CL176_00325 [metI] + CL176_01880 [metQ] group (CL176_01880 [metQ], CL176_06955 [metQ], CL176_09295 [metQ], CL176_09520 [metQ], CL176_00350 [metQ], CL176_00355 [metQ]) (relation type not given)
* Sucrose/Maltose/alpha,alpha-Trehalose is linked to CL176_09300 [msmX] (relation type not given)
* Oligopeptide is linked to the complex of CL176_01800 [oppF] + CL176_01795 [oppD] + CL176_01790 [oppC] + CL176_01785 [oppB] + CL176_01780 [oppA] group (CL176_01780 [oppA], CL176_01810 [oppA], CL176_04520 [oppA], CL176_10055 [oppA]) (relation type not given)
* Cellobiose is linked to CL176_09300 [msmX] (relation type not given)
* alpha-1,5-L-Arabinobiose/alpha-1,5-L-Arabinotriose/alpha-1,5-L-Arabinotetraose is linked to CL176_09300 [msmX] (relation type not given)
* Chitobiose is linked to CL176_09300 [msmX] (relation type not given)
* D-Glucose/D-Mannose is linked to CL176_09300 [msmX] (relation type not given)
* Adenosine/Inosine/Uridine is linked to the complex of CL176_07645 [bmpA] group (CL176_07645 [bmpA], CL176_10590 [bmpA], CL176_00410 [bmpA], CL176_00445 [bmpA]) + CL176_07630 [nupC] + CL176_07640 [nupA] + CL176_07635 [nupB] (relation type not given)
* Zinc cation is linked to the complex of CL176_10985 [znuC]/CL176_11645 [znuC] + CL176_10980 [znuB]/CL176_11640 [znuB] + CL176_02935 [znuA] group (CL176_02935 [znuA], CL176_02940 [znuA], CL176_10990 [znuA], CL176_10995 [znuA]) (relation type not given)
* Zinc cation/Manganese/Fe2+ is linked to the complex of CL176_03295 [troB] + CL176_03305 [troD] + CL176_03300 [troC] + CL176_03310 [troA] (relation type not given)
* AI-2/D-Ribose/D-Xylose is linked to the complex of CL176_02295 [rbsA] + rbsC + CL176_02305 [rbsB] (relation type not given)
* Biotin is linked to CL176_11790 [bioY] (relation type not given)
* Biotin is linked to the complex of CL176_03080 [ecfT]/CL176_11060 [ecfT] + CL176_11070 [ecfA1] + CL176_11790 [bioY] + CL176_11065 [ecfA2] (relation type not given)
* sn-Glycerol 3-phosphate is linked to the complex of CL176_00465 [ugpC]/CL176_00400 [ugpC] + CL176_00395 [ugpE]/CL176_00460 [ugpE] + CL176_00390 [ugpA]/CL176_00455 [ugpA] + CL176_00470 [ugpB] group (CL176_00470 [ugpB], CL176_00380 [ugpB], CL176_00385 [ugpB], CL176_00440 [ugpB]) (relation type not given)

## Genes
* CL176_04545: spermidine/putrescine ABC transporter substrate-binding protein [K11069]
* CL176_04550: spermidine/putrescine ABC transporter permease PotC [K11070]
* CL176_04555: spermidine/putrescine ABC transporter permease [K11071]
* CL176_04560: spermidine/putrescine ABC transporter ATP-binding protein [K11072; EC 7.6.2.11]
* CL176_00555: glycine/betaine ABC transporter substrate-binding protein [K02002]
* CL176_00550: glycine/betaine ABC transporter [K02001]
* CL176_00545: glycine betaine/L-proline ABC transporter ATP-binding protein [K02000; EC 7.6.2.9]
* CL176_06635: glycine/betaine ABC transporter permease [K05845]
* CL176_05120: osmoprotectant ABC transporter substrate-binding protein [K05845]
* CL176_05115: choline ABC transporter permease [K05846]
* CL176_05125: amino acid ABC transporter permease [K05846]
* CL176_06640: glycine/betaine ABC transporter ATP-binding protein [K05847; EC 7.6.2.9]
* CL176_05110: glycine/betaine ABC transporter ATP-binding protein [K05847; EC 7.6.2.9]
* CL176_09300: sugar ABC transporter ATP-binding protein [K10112; EC 7.5.2.-]
* CL176_07645: BMP family ABC transporter substrate-binding protein [K07335]
* CL176_10590: BMP family ABC transporter substrate-binding protein [K07335]
* CL176_00410: BMP family ABC transporter substrate-binding protein [K07335]
* CL176_00445: hypothetical protein [K07335]
* CL176_07635: branched-chain amino acid ABC transporter permease [K23535]
* CL176_07630: sugar ABC transporter permease [K23536]
* CL176_07640: heme ABC transporter ATP-binding protein [K23537]
* CL176_02305: D-ribose ABC transporter substrate-binding protein [K10439]
* rbsC (CL176_02300): ribose ABC transporter permease [K10440]
* CL176_02295: D-xylose ABC transporter ATP-binding protein [K10441; EC 7.5.2.7]
* CL176_02290: D-ribose pyranase [K06726; EC 5.4.99.62]
* CL176_00470: ABC transporter substrate-binding protein [K05813]
* CL176_00380: ABC transporter substrate-binding protein [K05813]
* CL176_00385: ABC transporter substrate-binding protein [K05813]
* CL176_00440: ABC transporter substrate-binding protein [K05813]
* CL176_00390: glycerol-3-phosphate ABC transporter permease [K05814]
* CL176_00455: ABC transporter permease [K05814]
* CL176_00395: ABC transporter permease [K05815]
* CL176_00460: ABC transporter permease [K05815]
* CL176_00465: sugar ABC transporter ATP-binding protein [K05816; EC 7.6.2.10]
* CL176_00400: sugar ABC transporter ATP-binding protein [K05816; EC 7.6.2.10]
* CL176_11470: phosphate ABC transporter substrate-binding protein [K02040]
* pstC (CL176_11490): phosphate ABC transporter permease subunit PstC [K02037]
* pstA (CL176_11485): phosphate ABC transporter, permease protein PstA [K02038]
* pstB (CL176_11480): phosphate ABC transporter ATP-binding protein [K02036; EC 7.3.2.1]
* CL176_08460: glutamine ABC transporter permease [K10036]
* CL176_08465: peptide ABC transporter ATP-binding protein [K10038; EC 7.4.2.1]
* CL176_03835: glutamine ABC transporter substrate-binding protein [K10039]
* CL176_03840: glutamine ABC transporter permease [K10040]
* CL176_03845: glutamine ABC transporter permease [K10040]
* CL176_03830: amino acid ABC transporter ATP-binding protein [K10041; EC 7.4.2.1]
* CL176_11240: polar amino acid ABC transporter permease [K16957]
* CL176_11235: amino acid ABC transporter ATP-binding protein [K16960; EC 7.4.2.1]
* CL176_05850: arginine ABC transporter permease [K17077]
* CL176_08575: amino acid ABC transporter permease [K17073]
* CL176_08570: ABC transporter [K17076]
* CL176_04720: branched-chain amino acid ABC transporter substrate-binding protein [K01999]
* CL176_09450: branched-chain amino acid ABC transporter substrate-binding protein [K01999]
* CL176_10895: branched-chain amino acid ABC transporter substrate-binding protein [K01999]
* CL176_10940: branched-chain amino acid ABC transporter substrate-binding protein [K01999]
* CL176_10890: branched-chain amino acid ABC transporter permease [K01997]
* CL176_10885: branched-chain amino acid ABC transporter permease [K01998]
* CL176_10880: ABC transporter ATP-binding protein [K01995]
* CL176_10875: ABC transporter ATP-binding protein [K01996]
* CL176_01880: methionine ABC transporter substrate-binding protein [K02073]
* CL176_06955: methionine ABC transporter substrate-binding protein [K02073]
* CL176_09295: methionine-binding protein [K02073]
* CL176_09520: metal ABC transporter substrate-binding protein [K02073]
* CL176_00350: methionine ABC transporter substrate-binding protein [K02073]
* CL176_00355: methionine ABC transporter substrate-binding protein [K02073]
* CL176_00325: methionine ABC transporter permease [K02072]
* CL176_00320: methionine ABC transporter ATP-binding protein [K02071]
* CL176_01780: ABC transporter substrate-binding protein [K15580]
* CL176_01810: ABC transporter substrate-binding protein [K15580]
* CL176_04520: ABC transporter substrate-binding protein [K15580]
* CL176_10055: ABC transporter substrate-binding protein [K15580]
* CL176_01785: peptide ABC transporter permease [K15581]
* CL176_01790: diguanylate cyclase [K15582]
* CL176_01795: peptide ABC transporter ATP-binding protein [K15583]
* CL176_01800: peptide ABC transporter ATP-binding protein [K10823]
* CL176_02935: metal-binding protein ZinT [K09815]
* CL176_02940: Mn2+/Zn2+ ABC transporter substrate-binding protein [K09815]
* CL176_10990: zinc ABC transporter substrate-binding protein [K09815]
* CL176_10995: zinc-binding protein [K09815]
* CL176_10980: zinc ABC transporter permease [K09816]
* CL176_11640: zinc ABC transporter permease [K09816]
* CL176_10985: ABC transporter [K09817; EC 7.2.2.20]
* CL176_11645: zinc ABC transporter ATP-binding protein [K09817; EC 7.2.2.20]
* CL176_03310: manganese transporter [K11707]
* CL176_03300: zinc ABC transporter permease [K11708]
* CL176_03305: zinc ABC transporter permease [K11709]
* CL176_03295: peptide transporter [K11710; EC 7.2.2.5]
* CL176_11790: BioY family transporter [K03523]
* CL176_03080: ABC transporter permease [K16785]
* CL176_11060: cobalt ABC transporter ATP-binding protein [K16785]
* CL176_11070: energy-coupling factor transporter ATPase [K16786; EC 7.-.-.-]
* CL176_11065: energy-coupling factor ABC transporter ATP-binding protein [K16787; EC 7.-.-.-]
* CL176_09785: bacitracin ABC transporter ATP-binding protein [K19309]
* CL176_11505: ABC transporter permease [K09811]
* ftsE (CL176_11510): cell division ATP-binding protein FtsE [K09812]
* CL176_03275: ABC transporter ATP-binding protein [K14698; EC 7.-.-.-]
* CL176_03280: ABC transporter ATP-binding protein [K14699; EC 7.-.-.-]
* CL176_07205: multidrug ABC transporter permease/ATP-binding protein [K18889]
* CL176_07200: multidrug ABC transporter ATP-binding protein [K18890]
* CL176_10595: multidrug ABC transporter ATP-binding protein [K18887]
* CL176_11715: ABC transporter [K18887]
* CL176_01750: multidrug ABC transporter ATP-binding protein [K18887]
* CL176_07235: ABC transporter ATP-binding protein [K18887]
* CL176_07230: ABC transporter [K18888]
* CL176_10600: ABC transporter [K18888]
* CL176_01755: sugar ABC transporter ATP-binding protein [K18888]
* CL176_11710: multidrug ABC transporter ATP-binding protein [K18888]
* CL176_07925: Vga family ABC-F type ribosomal protection protein [K19349]
